Organism: Beta vulgaris subsp. vulgaris
Source: MapMan bin assignment (MapMan store resource 534)

Genes assigned to this bin (9):
bv2_027100_wurp, bv3_060110_ygix, bv5_111140_eazm, bv5_111150_uqtm, bv6_142450_tnrp, bv6_142460_dhim, bv6_154890_jepx, bv9_215070_jgoo, bv9_215120_mmwp

MapMan bin: Protein modification > phosphorylation > TKL protein kinase superfamily > protein kinase (LRK10-1-like)
Identifier: 18.4.1.20
Parent bin: Protein modification > phosphorylation > TKL protein kinase superfamily
